fructose 2,6-bisphosphate biosynthesis

Organism: Olea europaea var. sylvestris
Source: Oeuropaea_sylvestrisCyc enzyme list, placed on PMN pathways by enzyme name (computationally predicted pathway/genome database)

Identifier: PWY66-423
Pathway class: Metabolic Regulator Biosynthesis
Evidence in the reference record: computational

Summary (from the reference record of this pathway):
General Background Fructose-2,6-bisphosphate is a potent allosteric regulator with dual simultaneous functions. It is an activator of phosphofructokinase and an inhibitor of fructose-1,6-bisphosphatase, the key rate-limiting enzymes of glycolysis and gluconeogenesis, respectively [PMID 1657152, 8393580, 7574501]. In plants β-D-fructose 2,6-bisphosphate is a key regulator of primary carbohydrate metabolism in photosynthetic tissues [PMID 10899575]. An increased concentration of intracellular β-D-fructose 2,6-bisphosphate increases glycolytic flux, while at low concentrations of the metabolite, there is a net increase in gluconeogenic flux [PMID 12379646]. The metabolic role of β-D-fructose 2,6-bisphosphate has great potential for therapeutic intervention in type II diabetes [PMID 11165514]. About this Pathway Mammals and plants have bifunctional 6-phosphofructo-2-kinase/fructose-2,6-bisphosphatases (PFK/FBPases) that catalyze both the synthesis and degradation of β-D-fructose 2,6-bisphosphate due to two independent catalytic domains in a single polypeptide chain. The kinase domain is localized within the amino-terminal part of the enzyme, and the bisphosphatase domain is in the carboxy-terminal region [PMID 16839880].TIGAR, a novel p53-inducible protein, only catalyzes the dephosphorylation of β-D-fructose 2,6-bisphosphate. In fungi two different enzymes catalyze the two functions. It has been suggested that the primary role of the enzyme is protection against oxidative stress [PMID 16839880]. It increases flux through gluconeogenesis, which increases the isomerization of β-D-fructofuranose 6-phosphate to D-glucopyranose 6-phosphate. The latter metabolite is diverted into the pentose phosphate pathway resulting in the generation of NADPH required for glutathione-peroxide redox reactions and glutathione-glutaredoxin redox reactions and production of glutathione, an important anti-oxidant.

Steps:
1. H2O + β-D-fructose 2,6-bisphosphate => phosphate + β-D-fructofuranose 6-phosphate (EC 3.1.3.46; 3.1.3.46-RXN)
   enzyme: fructose-2,6-bisphosphatase, encoded by Oeu039797.1, Oeu051518.1, Oeu003422.1
   follows step 2
2. β-D-fructofuranose 6-phosphate + ATP => H+ + β-D-fructose 2,6-bisphosphate + ADP (EC 2.7.1.105; 6-PHOSPHOFRUCTO-2-KINASE-RXN)
   enzyme: fructose-6P, 2 kinase, encoded by Oeu021638.1, Oeu021640.1, Oeu039797.1, Oeu051518.1, Oeu003422.1

Genes (5): Oeu039797.1, Oeu051518.1, Oeu003422.1, Oeu021638.1, Oeu021640.1
